Phenylacetate degradation in Bacteroides faecalis

Class: Aromatic compound metabolism. Proteins placed by automatic annotation (unreviewed entries).

Member: phenylacetate--CoA ligase (EC 6.2.1.30). Genes: KGMB02408_07170 (A0A401LQC7), KGMB02408_15580 (A0A401LT26)
  2-phenylacetate + ATP + CoA = phenylacetyl-CoA + AMP + diphosphate [RHEA:20956]
